Organism: Larkinella arboricola. Proteins placed by automatic annotation (unreviewed entries).

Sub-pathway: malonyl-CoA from acetyl-CoA
Step 1 of 1: biotin carboxylase (EC 6.3.4.14). Genes: LX87_02909 (A0A327WXE1)
  N(6)-biotinyl-L-lysyl-[protein] + hydrogencarbonate + ATP = N(6)-carboxybiotinyl-L-lysyl-[protein] + ADP + phosphate + H(+) [RHEA:13501]
Step 1 of 1: acetyl-CoA carboxytransferase (EC 2.1.3.15). Genes: accD (LX87_02916, A0A327WXV5), accA (LX87_01535, A0A327X129)
  N(6)-carboxybiotinyl-L-lysyl-[protein] + acetyl-CoA = N(6)-biotinyl-L-lysyl-[protein] + malonyl-CoA [RHEA:54728]

Pathway: malonyl-CoA biosynthesis (lipid metabolism) in Larkinella arboricola.
